AGORA2 Alistipes provencensis DSM 102308: Vitamin B2 metabolism
Organism: Alistipes provencensis DSM 102308
9 reactions and 11 genes.

- D-ribulose 5-phosphate(2-) => 3,4-dihydroxy-2-butanone 4-phosphate + Formate + H+ in the cytosol. 3,4-Dihydroxy-2-butanone-4-phosphate synthase (EC 4.1.99.12), encoded by BN5935_RS11165.
- 4-(1-D-Ribitylamino)-5-aminouracil + 3,4-dihydroxy-2-butanone 4-phosphate => 6,7-Dimethyl-8-(1-D-ribityl)lumazine + 2 H2O + phosphate in the cytosol. riboflavin synthase (EC 2.5.1.9), encoded by BN5935_RS02770.
- 2 6,7-Dimethyl-8-(1-D-ribityl)lumazine => 4-(1-D-Ribitylamino)-5-aminouracil + Riboflavin in the cytosol. riboflavin synthase (EC 2.5.1.9), encoded by BN5935_RS09205.
- ATP + Riboflavin => ADP + FMN + H+ in the cytosol. Riboflavin Kinase (EC 2.7.1.26), encoded by BN5935_RS08705 or BN5935_RS08710 or BN5935_RS12165.
- ATP + FMN + H+ => FAD + Diphosphate in the cytosol. FMN Adenylyltransferase (EC 2.7.7.2), encoded by BN5935_RS12165 or BN5935_RS08710 or BN5935_RS08705.
- 4 Fe2+ + 4 H+ + O2 => 4 Fe3+ + 2 H2O in the cytosol. Ferroxidase (EC 1.16.3.1), encoded by BN5935_RS10225.
- GTP + 3 H2O => 2,5-Diamino-6-hydroxy-4-(5-phosphoribosylamino)-pyrimidine + Formate + 2 H+ + Diphosphate in the cytosol. GTP cyclohydrolase II (EC 3.5.4.25), encoded by BN5935_RS11165.
- ATP + GTP => AMP + Guanosine 3-diphosphate 5-triphosphate + H+ in the cytosol. GTP diphosphokinase (EC 2.7.6.5), encoded by BN5935_RS10635 or BN5935_RS05935.
- H2O + NMN => phosphate + N-Ribosylnicotinamide in the cytosol. 5-Nucleotidase (dTMP) (EC 3.1.3.35, 3.1.3.5, 3.1.3.89), encoded by BN5935_RS02565 or BN5935_RS05725.

Genes: BN5935_RS11165, BN5935_RS10225, BN5935_RS12165, BN5935_RS08710, BN5935_RS08705, BN5935_RS10635, BN5935_RS05935, BN5935_RS02565, BN5935_RS05725, BN5935_RS02770, BN5935_RS09205